Transport, periplasmatic in Haemophilus aegyptius ATCC 11116
Subsystem of AGORA2 Haemophilus aegyptius ATCC 11116, a genome-scale metabolic model of Haemophilus aegyptius ATCC 11116, version 2.01. It holds 227 reactions.
Reactions are grouped by the subsystem they have in other AGORA2 strains.

- meso-2,6-Diaminoheptanedioate [extracellular] <-> meso-2,6-Diaminoheptanedioate [periplasm]. meso-2,6-Diaminoheptanedioate diffusion extracellular to periplasm, no gene assigned.
- meso-2,6-Diaminoheptanedioate [periplasm] + ATP [cytoplasm] + H2O [cytoplasm] -> meso-2,6-Diaminoheptanedioate [cytoplasm] + ADP [cytoplasm] + H+ [cytoplasm] + phosphate [cytoplasm]. M-diaminopimelic acid ABC transport, periplasmatic, no gene assigned.
- 5-Fluorouracil [extracellular] <-> 5-Fluorouracil [periplasm]. 5-Fluorouracil diffusion extracellular to periplasm, no gene assigned.
- 5-Fluorouracil [periplasm] <-> 5-Fluorouracil [cytoplasm]. 5-Fluorouracil transport via Faciliated Diffusion, periplasmatic, no gene assigned.
- 7-Aminoclonazepam [extracellular] <-> 7-Aminoclonazepam [periplasm]. 7-Aminoclonazepam diffusion extracellular to periplasm, no gene assigned.
- 7-Aminoclonazepam [periplasm] <-> 7-Aminoclonazepam [cytoplasm]. 7-Aminoclonazepam transport, reversible, hypothetical reaction, periplasmatic, no gene assigned.
- N-acetyl-D-glucosamine [extracellular] <-> N-acetyl-D-glucosamine [periplasm]. N-acetyl-D-glucosamine diffusion extracellular to periplasm, no gene assigned.
- N-acetyl-D-glucosamine [periplasm] + Phosphoenolpyruvate [cytoplasm] -> N-acetyl-D-glucosamine 6-phosphate(2-) [cytoplasm] + Pyruvate [cytoplasm]. N-Acetyl-D-glucosamine transport via PEP:Pyr PTS, periplasmatic, no gene assigned.
- Acetate [extracellular] <-> Acetate [periplasm]. acetate diffusion extracellular to periplasm, no gene assigned.
- Acetate [periplasm] <-> Acetate [cytoplasm]. acetate transporter, periplasmatic, no gene assigned.
- Adenosine [extracellular] <-> Adenosine [periplasm]. Adenosine diffusion extracellular to periplasm, no gene assigned.
- Adenosine [periplasm] + H+ [periplasm] <-> Adenosine [cytoplasm] + H+ [cytoplasm]. Adenosine Transport Cnt3, periplasmatic, no gene assigned.
- L-alanyl-L-aspartate [extracellular] <-> L-alanyl-L-aspartate [periplasm]. L-alanyl-L-aspartate diffusion extracellular to periplasm, no gene assigned.
- L-alanyl-L-aspartate [periplasm] + ATP [cytoplasm] + H2O [cytoplasm] -> ADP [cytoplasm] + L-alanyl-L-aspartate [cytoplasm] + H+ [cytoplasm] + phosphate [cytoplasm]. L-alanyl-L-aspartate transport via ABC system, periplasmatic, no gene assigned.
- L-alanyl-L-glutamine [extracellular] <-> L-alanyl-L-glutamine [periplasm]. L-alanyl-L-glutamine diffusion extracellular to periplasm, no gene assigned.
- L-alanyl-L-glutamine [periplasm] + ATP [cytoplasm] + H2O [cytoplasm] -> ADP [cytoplasm] + L-alanyl-L-glutamine [cytoplasm] + H+ [cytoplasm] + phosphate [cytoplasm]. L-alanyl-L-glutamine transport via ABC system, periplasmatic, no gene assigned.
- L-alanyl-L-glutamate [extracellular] <-> L-alanyl-L-glutamate [periplasm]. L-alanyl-L-glutamate diffusion extracellular to periplasm, no gene assigned.
- L-alanyl-L-glutamate [periplasm] + ATP [cytoplasm] + H2O [cytoplasm] -> ADP [cytoplasm] + L-alanyl-L-glutamate [cytoplasm] + H+ [cytoplasm] + phosphate [cytoplasm]. L-alanyl-L-glutamate transport via ABC system, periplasmatic, no gene assigned.
- L-alanylglycine [extracellular] <-> L-alanylglycine [periplasm]. L-alanylglycine diffusion extracellular to periplasm, no gene assigned.
- L-alanylglycine [periplasm] + ATP [cytoplasm] + H2O [cytoplasm] -> ADP [cytoplasm] + L-alanylglycine [cytoplasm] + H+ [cytoplasm] + phosphate [cytoplasm]. L-alanylglycine transport via ABC system, periplasmatic, no gene assigned.
- L-alanyl-L-histidine [extracellular] <-> L-alanyl-L-histidine [periplasm]. L-alanyl-L-histidine diffusion extracellular to periplasm, no gene assigned.
- L-alanyl-L-histidine [periplasm] + ATP [cytoplasm] + H2O [cytoplasm] -> ADP [cytoplasm] + L-alanyl-L-histidine [cytoplasm] + H+ [cytoplasm] + phosphate [cytoplasm]. L-alanyl-L-histidine transport via ABC system, periplasmatic, no gene assigned.
- L-alanyl-L-leucine [extracellular] <-> L-alanyl-L-leucine [periplasm]. L-alanyl-L-leucine diffusion extracellular to periplasm, no gene assigned.
- L-alanyl-L-leucine [periplasm] + ATP [cytoplasm] + H2O [cytoplasm] -> ADP [cytoplasm] + L-alanyl-L-leucine [cytoplasm] + H+ [cytoplasm] + phosphate [cytoplasm]. L-alanyl-L-leucine transport via ABC system, periplasmatic, no gene assigned.
- L-alanyl-L-threonine [extracellular] <-> L-alanyl-L-threonine [periplasm]. L-alanyl-L-threonine diffusion extracellular to periplasm, no gene assigned.
- L-alanyl-L-threonine [periplasm] + ATP [cytoplasm] + H2O [cytoplasm] -> ADP [cytoplasm] + L-alanyl-L-threonine [cytoplasm] + H+ [cytoplasm] + phosphate [cytoplasm]. L-alanyl-L-threonine transport via ABC system, periplasmatic, no gene assigned.
- L-alanine [extracellular] <-> L-alanine [periplasm]. L-alanine diffusion extracellular to periplasm, no gene assigned.
- L-alanine [periplasm] + H+ [periplasm] <-> L-alanine [cytoplasm] + H+ [cytoplasm]. L-Alanine Reversible Transport via Proton Symport, periplasmatic, no gene assigned.
- 7-Amino Nitrozepam [extracellular] <-> 7-Amino Nitrozepam [periplasm]. 7-Amino Nitrozepam diffusion extracellular to periplasm, no gene assigned.
- 7-Amino Nitrozepam [periplasm] <-> 7-Amino Nitrozepam [cytoplasm]. 7-Amino Nitrozepam transport, reversible, hypothetical reaction, periplasmatic, no gene assigned.
- Arbutin [extracellular] <-> Arbutin [periplasm]. Arbutin diffusion extracellular to periplasm, no gene assigned.
- Arbutin [periplasm] + Phosphoenolpyruvate [cytoplasm] -> Arbutin 6-phosphate [cytoplasm] + Pyruvate [cytoplasm]. arbutin transport via PEP:Pyr PTS, periplasmatic, no gene assigned.
- L-arginine [extracellular] <-> L-arginine [periplasm]. L-arginine diffusion extracellular to periplasm, no gene assigned.
- L-arginine [periplasm] + ATP [cytoplasm] + H2O [cytoplasm] -> ADP [cytoplasm] + L-arginine [cytoplasm] + H+ [cytoplasm] + phosphate [cytoplasm]. L-arginine transport via ABC system, periplasmatic (EC 3.6.3.21), no gene assigned.
- L-arginine [periplasm] + Ornithine [cytoplasm] <-> L-arginine [cytoplasm] + Ornithine [periplasm]. Y+Lat2 Utilized Transport, periplasmatic, no gene assigned.
- Ornithine [extracellular] <-> Ornithine [periplasm]. Ornithine diffusion extracellular to periplasm, no gene assigned.
- L-asparagine [extracellular] <-> L-asparagine [periplasm]. L-asparagine diffusion extracellular to periplasm, no gene assigned.
- L-asparagine [periplasm] + H+ [periplasm] <-> L-asparagine [cytoplasm] + H+ [cytoplasm]. L-asparagine reversible transport via proton symport, periplasmatic, no gene assigned.
- L-aspartate [extracellular] <-> L-aspartate [periplasm]. L-aspartate diffusion extracellular to periplasm, no gene assigned.
- L-aspartate [periplasm] + H+ [periplasm] <-> L-aspartate [cytoplasm] + H+ [cytoplasm]. L-aspartate reversible transport via proton symport, periplasmatic, no gene assigned.
- calcium(2+) [extracellular] <-> calcium(2+) [periplasm]. calcium(2+) diffusion extracellular to periplasm (EC 3.6.3.8), no gene assigned.
- calcium(2+) [periplasm] + H+ [cytoplasm] -> calcium(2+) [cytoplasm] + H+ [periplasm]. Calcium transport via proton antiport, irreversible, periplasmatic, no gene assigned.
- ATP [cytoplasm] + Cadmium [cytoplasm] + H2O [cytoplasm] -> ADP [cytoplasm] + Cadmium [periplasm] + H+ [cytoplasm] + phosphate [cytoplasm]. cadmium transport out via ABC system, periplasmatic, no gene assigned.
- Cadmium [extracellular] <-> Cadmium [periplasm]. Cadmium diffusion extracellular to periplasm, no gene assigned.
- L-cysteinylglycine [extracellular] <-> L-cysteinylglycine [periplasm]. L-cysteinylglycine diffusion extracellular to periplasm, no gene assigned.
- ATP [cytoplasm] + L-cysteinylglycine [periplasm] + H2O [cytoplasm] -> ADP [cytoplasm] + L-cysteinylglycine [cytoplasm] + H+ [cytoplasm] + phosphate [cytoplasm]. L-cysteinylglycine transport via ABC system, periplasmatic, no gene assigned.
- Chloramphenicol [extracellular] <-> Chloramphenicol [periplasm]. Chloramphenicol diffusion extracellular to periplasm, no gene assigned.
- Chloramphenicol [periplasm] <-> Chloramphenicol [cytoplasm]. Chloramphenicol transport, reversible, hypothetical reaction, periplasmatic, no gene assigned.
- Choline [extracellular] <-> Choline [periplasm]. Choline diffusion extracellular to periplasm, no gene assigned.
- Choline [periplasm] + H+ [periplasm] <-> Choline [cytoplasm] + H+ [cytoplasm]. choline transport via proton symport, reversible, periplasmatic, no gene assigned.
- Chloride [extracellular] <-> Chloride [periplasm]. Chloride diffusion extracellular to periplasm, no gene assigned.
- Chloride [periplasm] <-> Chloride [cytoplasm]. Major Facilitator(MFS) TCDB:2.A.1.14.6, periplasmatic, no gene assigned.
- CO2 [extracellular] <-> CO2 [periplasm]. carbon dioxide diffusion extracellular to periplasm, no gene assigned.
- CO2 [periplasm] <-> CO2 [cytoplasm]. CO2 Transporter via Diffusion, periplasmatic, no gene assigned.
- Co2+ [extracellular] <-> Co2+ [periplasm]. Co2+ diffusion extracellular to periplasm, no gene assigned.
- Co2+ [cytoplasm] <-> Co2+ [periplasm]. cobalt transport in/out via permease (no H+), periplasmatic, no gene assigned.
- Cu2+ [extracellular] <-> Cu2+ [periplasm]. Cu2+ diffusion extracellular to periplasm, no gene assigned.
- ATP [cytoplasm] + Cu2+ [periplasm] + H2O [cytoplasm] -> ADP [cytoplasm] + Cu2+ [cytoplasm] + H+ [cytoplasm] + phosphate [cytoplasm]. Copper transport via ABC system, periplasmatic, no gene assigned.
- ATP [cytoplasm] + Cu2+ [cytoplasm] + H2O [cytoplasm] -> ADP [cytoplasm] + Cu2+ [periplasm] + H+ [cytoplasm] + phosphate [cytoplasm]. Copper export via ATPase, periplasmatic, no gene assigned.
- Clonazepam [extracellular] <-> Clonazepam [periplasm]. Clonazepam diffusion extracellular to periplasm, no gene assigned.
- Clonazepam [periplasm] <-> Clonazepam [cytoplasm]. Clonazepam transport, reversible, hypothetical reaction, periplasmatic, no gene assigned.
- Gemcitabine [extracellular] <-> Gemcitabine [periplasm]. Gemcitabine diffusion extracellular to periplasm, no gene assigned.
- Gemcitabine + H2O + H+ -> 2,2-Difluorodeoxyuridine + Ammonium in the periplasm. Cytidine Deaminase (Gemcitabine), periplasmatic, no gene assigned.
- 2,2-Difluorodeoxyuridine [extracellular] <-> 2,2-Difluorodeoxyuridine [periplasm]. 2,2-Difluorodeoxyuridine diffusion extracellular to periplasm, no gene assigned.
- 2-deoxy-D-ribose [extracellular] <-> 2-deoxy-D-ribose [periplasm]. 2-deoxy-D-ribose diffusion extracellular to periplasm, no gene assigned.
- ATP [cytoplasm] + 2-deoxy-D-ribose [periplasm] + H2O [cytoplasm] -> ADP [cytoplasm] + 2-deoxy-D-ribose [cytoplasm] + H+ [cytoplasm] + phosphate [cytoplasm]. Deoxyribose transport via ABC system, periplasmatic, no gene assigned.
- 5-Fluorocytosine [extracellular] <-> 5-Fluorocytosine [periplasm]. 5-Fluorocytosine diffusion extracellular to periplasm, no gene assigned.
- 5-Fluorocytosine [periplasm] <-> 5-Fluorocytosine [cytoplasm]. 5-fluorocytosine transport via Faciliated Diffusion, periplasmatic, no gene assigned.
- Fe2+ [extracellular] <-> Fe2+ [periplasm]. Fe2+ diffusion extracellular to periplasm, no gene assigned.
- ATP [cytoplasm] + Fe2+ [periplasm] + H2O [cytoplasm] -> ADP [cytoplasm] + Fe2+ [cytoplasm] + H+ [cytoplasm] + phosphate [cytoplasm]. iron (II) transport via ABC system, periplasmatic, no gene assigned.
- Fe3+ [extracellular] <-> Fe3+ [periplasm]. Fe3+ diffusion extracellular to periplasm, no gene assigned.
- ATP [cytoplasm] + Fe3+ [periplasm] + H2O [cytoplasm] -> ADP [cytoplasm] + Fe3+ [cytoplasm] + H+ [cytoplasm] + phosphate [cytoplasm]. iron (III) transport via ABC system, periplasmatic (EC 3.6.3.30), no gene assigned.
- Folate [extracellular] <-> Folate [periplasm]. Folate diffusion extracellular to periplasm, no gene assigned.
- Folate [periplasm] + H+ [periplasm] <-> Folate [cytoplasm] + H+ [cytoplasm]. FOLt, periplasmatic, no gene assigned.
- Formate [extracellular] <-> Formate [periplasm]. Formate diffusion extracellular to periplasm, no gene assigned.
- Formate [periplasm] + H+ [periplasm] <-> Formate [cytoplasm] + H+ [cytoplasm]. formate transport in via proton symport, periplasmatic, no gene assigned.
- D-Fructose [extracellular] <-> D-Fructose [periplasm]. D-Fructose diffusion extracellular to periplasm, no gene assigned.
- D-Fructose [periplasm] + Phosphoenolpyruvate [cytoplasm] -> D-Fructose 1-phosphate [cytoplasm] + Pyruvate [cytoplasm]. D-fructose transport via PEP:Pyr PTS, periplasmatic, no gene assigned.
- Fumarate [extracellular] <-> Fumarate [periplasm]. Fumarate diffusion extracellular to periplasm, no gene assigned.
- Fumarate [periplasm] + H+ [periplasm] -> Fumarate [cytoplasm] + H+ [cytoplasm]. fumarate irreversible transport via symport, periplasmatic, no gene assigned.
- galactitol [extracellular] <-> galactitol [periplasm]. galactitol diffusion extracellular to periplasm, no gene assigned.
- galactitol [periplasm] + Phosphoenolpyruvate [cytoplasm] -> Galactitol 1-phosphate [cytoplasm] + Pyruvate [cytoplasm]. Galactitol transport via PEP:Pyr PTS, periplasmatic, no gene assigned.
- D-Galactose [extracellular] <-> D-Galactose [periplasm]. D-Galactose diffusion extracellular to periplasm, no gene assigned.
- ATP [cytoplasm] + D-Galactose [periplasm] + H2O [cytoplasm] -> ADP [cytoplasm] + D-Galactose [cytoplasm] + H+ [cytoplasm] + phosphate [cytoplasm]. D-galactose transport via ABC system, periplasmatic (EC 3.6.3.17), no gene assigned.
- D-Glucosamine [extracellular] <-> D-Glucosamine [periplasm]. D-Glucosamine diffusion extracellular to periplasm, no gene assigned.
- D-Glucosamine [periplasm] + Phosphoenolpyruvate [cytoplasm] -> D-Glucosamine 6-phosphate [cytoplasm] + Pyruvate [cytoplasm]. D-glucosamine transport via PEP:Pyr PTS, periplasmatic, no gene assigned.
- D-glucose [extracellular] <-> D-glucose [periplasm]. D-glucose diffusion extracellular to periplasm, no gene assigned.
- D-glucose [periplasm] + Phosphoenolpyruvate [cytoplasm] -> D-Glucose 6-phosphate [cytoplasm] + Pyruvate [cytoplasm]. D-glucose transport via PEP:Pyr PTS, periplasmatic, no gene assigned.
- L-glutamate [extracellular] <-> L-glutamate [periplasm]. L-glutamate diffusion extracellular to periplasm, no gene assigned.
- L-glutamate [periplasm] + Sodium [periplasm] <-> L-glutamate [cytoplasm] + Sodium [cytoplasm]. Na+/glutamate symport (reversible), periplasmatic, no gene assigned.
- Glycyl-L-asparagine [extracellular] <-> Glycyl-L-asparagine [periplasm]. Glycyl-L-asparagine diffusion extracellular to periplasm, no gene assigned.
- ATP [cytoplasm] + Glycyl-L-asparagine [periplasm] + H2O [cytoplasm] -> ADP [cytoplasm] + Glycyl-L-asparagine [cytoplasm] + H+ [cytoplasm] + phosphate [cytoplasm]. Glycyl-L-asparagine transport via ABC system, periplasmatic, no gene assigned.
- Glycyl-L-aspartate [extracellular] <-> Glycyl-L-aspartate [periplasm]. Glycyl-L-aspartate diffusion extracellular to periplasm, no gene assigned.
- ATP [cytoplasm] + Glycyl-L-aspartate [periplasm] + H2O [cytoplasm] -> ADP [cytoplasm] + Glycyl-L-aspartate [cytoplasm] + H+ [cytoplasm] + phosphate [cytoplasm]. Glycyl-L-aspartate transport via ABC system, periplasmatic, no gene assigned.
- Glycerol 3-phosphate [extracellular] <-> Glycerol 3-phosphate [periplasm]. Glycerol 3-phosphate diffusion extracellular to periplasm, no gene assigned.
- Glycerol 3-phosphate [periplasm] + H+ [periplasm] -> Glycerol 3-phosphate [cytoplasm] + H+ [cytoplasm]. glycerol-3-phosphate transport in via proton symport irreversible, periplasmatic, no gene assigned.
- Gly-Cys [extracellular] <-> Gly-Cys [periplasm]. Gly-Cys diffusion extracellular to periplasm, no gene assigned.
- ATP [cytoplasm] + Gly-Cys [periplasm] + H2O [cytoplasm] -> ADP [cytoplasm] + Gly-Cys [cytoplasm] + H+ [cytoplasm] + phosphate [cytoplasm]. Gly-Cys ABC transporter, periplasmatic, no gene assigned.
- Glycyl-L-glutamine [extracellular] <-> Glycyl-L-glutamine [periplasm]. Glycyl-L-glutamine diffusion extracellular to periplasm, no gene assigned.
- ATP [cytoplasm] + Glycyl-L-glutamine [periplasm] + H2O [cytoplasm] -> ADP [cytoplasm] + Glycyl-L-glutamine [cytoplasm] + H+ [cytoplasm] + phosphate [cytoplasm]. Glycyl-L-glutamine transport via ABC system, periplasmatic, no gene assigned.
- Glycyl-L-glutamate [extracellular] <-> Glycyl-L-glutamate [periplasm]. Glycyl-L-glutamate diffusion extracellular to periplasm, no gene assigned.
- ATP [cytoplasm] + Glycyl-L-glutamate [periplasm] + H2O [cytoplasm] -> ADP [cytoplasm] + Glycyl-L-glutamate [cytoplasm] + H+ [cytoplasm] + phosphate [cytoplasm]. Glycyl-L-glutamate transport via ABC system, periplasmatic, no gene assigned.
- Glycylleucine [extracellular] <-> Glycylleucine [periplasm]. Glycylleucine diffusion extracellular to periplasm, no gene assigned.
- Glycylleucine [periplasm] + H+ [periplasm] -> Glycylleucine [cytoplasm] + H+ [cytoplasm]. Transport of Glycylleucine by the Apical Pept1 Amino Acid Transporters, periplasmatic, no gene assigned.
- Glycyl-L-methionine [extracellular] <-> Glycyl-L-methionine [periplasm]. Glycyl-L-methionine diffusion extracellular to periplasm, no gene assigned.
- ATP [cytoplasm] + Glycyl-L-methionine [periplasm] + H2O [cytoplasm] -> ADP [cytoplasm] + Glycyl-L-methionine [cytoplasm] + H+ [cytoplasm] + phosphate [cytoplasm]. Glycyl-L-methionine transport via ABC system, periplasmatic, no gene assigned.
- Glycylphenylalanine [extracellular] <-> Glycylphenylalanine [periplasm]. Glycylphenylalanine diffusion extracellular to periplasm, no gene assigned.
- ATP [cytoplasm] + Glycylphenylalanine [periplasm] + H2O [cytoplasm] -> ADP [cytoplasm] + Glycylphenylalanine [cytoplasm] + H+ [cytoplasm] + phosphate [cytoplasm]. Glycyl-L-phenylalanine transport via ABC system, periplasmatic, no gene assigned.
- Glycylproline [extracellular] <-> Glycylproline [periplasm]. Glycylproline diffusion extracellular to periplasm, no gene assigned.
- ATP [cytoplasm] + Glycylproline [periplasm] + H2O [cytoplasm] -> ADP [cytoplasm] + Glycylproline [cytoplasm] + H+ [cytoplasm] + phosphate [cytoplasm]. Glycyl-L-proline transport via ABC system, periplasmatic, no gene assigned.
- Glycyl-L-tyrosine [extracellular] <-> Glycyl-L-tyrosine [periplasm]. Glycyl-L-tyrosine diffusion extracellular to periplasm, no gene assigned.
- ATP [cytoplasm] + Glycyl-L-tyrosine [periplasm] + H2O [cytoplasm] -> ADP [cytoplasm] + Glycyl-L-tyrosine [cytoplasm] + H+ [cytoplasm] + phosphate [cytoplasm]. Glycyl-L-tyrosine transport via ABC system, periplasmatic, no gene assigned.
- H2O [extracellular] <-> H2O [periplasm]. Water diffusion extracellular to periplasm, no gene assigned.
- H2O [periplasm] <-> H2O [cytoplasm]. H2O Transport via Diffusion, periplasmatic, no gene assigned.
- Hexadecanoate (n-C16:0) [extracellular] <-> Hexadecanoate (n-C16:0) [periplasm]. Hexadecanoate (n-C16:0) diffusion extracellular to periplasm, no gene assigned.
- H+ [periplasm] + Hexadecanoate (n-C16:0) [periplasm] -> H+ [cytoplasm] + Hexadecanoate (n-C16:0) [cytoplasm]. Hexadecanoate transport via proton symport, periplasmatic, no gene assigned.
- ATP [cytoplasm] + H2O [cytoplasm] + Hg2+ [cytoplasm] -> ADP [cytoplasm] + H+ [cytoplasm] + Hg2+ [periplasm] + phosphate [cytoplasm]. Mercury (Hg+2) ABC transporter, periplasmatic, no gene assigned.
- Hg2+ [extracellular] <-> Hg2+ [periplasm]. Hg2+ diffusion extracellular to periplasm, no gene assigned.
- H+ [extracellular] <-> H+ [periplasm]. proton diffusion extracellular to periplasm, no gene assigned.
- L-isoleucine [extracellular] <-> L-isoleucine [periplasm]. L-isoleucine diffusion extracellular to periplasm, no gene assigned.
- H+ [periplasm] + L-isoleucine [periplasm] <-> H+ [cytoplasm] + L-isoleucine [cytoplasm]. L-isoleucine reversible transport via proton symport, periplasmatic, no gene assigned.
- potassium [extracellular] <-> potassium [periplasm]. potassium diffusion extracellular to periplasm, no gene assigned.
- potassium [periplasm] <-> potassium [cytoplasm]. potassium transport via uniport reversible (facilitated diffusion), periplasmatic, no gene assigned.
- H+ [periplasm] + potassium [cytoplasm] -> H+ [cytoplasm] + potassium [periplasm]. potassium proton antiporter irreversible, periplasmatic, no gene assigned.
- D-lactate [extracellular] <-> D-lactate [periplasm]. D-lactate diffusion extracellular to periplasm, no gene assigned.
- H+ [periplasm] + D-lactate [periplasm] <-> H+ [cytoplasm] + D-lactate [cytoplasm]. D-Lactate Transport via Proton Symport, periplasmatic, no gene assigned.
- L-lactate [extracellular] <-> L-lactate [periplasm]. L-lactate diffusion extracellular to periplasm, no gene assigned.
- H+ [periplasm] + L-lactate [periplasm] <-> H+ [cytoplasm] + L-lactate [cytoplasm]. L-Lactate Reversible Transport via Proton Symport, periplasmatic, no gene assigned.
- L-leucine [extracellular] <-> L-leucine [periplasm]. L-leucine diffusion extracellular to periplasm, no gene assigned.
- H+ [periplasm] + L-leucine [periplasm] <-> H+ [cytoplasm] + L-leucine [cytoplasm]. L-leucine reversible transport via proton symport, periplasmatic, no gene assigned.
- Maltose [extracellular] <-> Maltose [periplasm]. Maltose diffusion extracellular to periplasm, no gene assigned.
- Maltose [periplasm] + Phosphoenolpyruvate [cytoplasm] -> Maltose 6-phosphate [cytoplasm] + Pyruvate [cytoplasm]. maltose transport via PEP:Pyr PTS, periplasmatic, no gene assigned.
- L-malate [extracellular] <-> L-malate [periplasm]. (S)-malate(2-) diffusion extracellular to periplasm, no gene assigned.
- H+ [periplasm] + L-malate [periplasm] <-> H+ [cytoplasm] + L-malate [cytoplasm]. L-malate reversible transport via proton symport, periplasmatic, no gene assigned.
- D-Mannose [extracellular] <-> D-Mannose [periplasm]. D-Mannose diffusion extracellular to periplasm, no gene assigned.
- D-Mannose [periplasm] + Phosphoenolpyruvate [cytoplasm] -> D-Mannose 6-phosphate [cytoplasm] + Pyruvate [cytoplasm]. D-mannose transport via PEP:Pyr PTS, periplasmatic, no gene assigned.
- L-methionyl-L-alanine [extracellular] <-> L-methionyl-L-alanine [periplasm]. L-methionyl-L-alanine diffusion extracellular to periplasm, no gene assigned.
- ATP [cytoplasm] + H2O [cytoplasm] + L-methionyl-L-alanine [periplasm] -> ADP [cytoplasm] + H+ [cytoplasm] + L-methionyl-L-alanine [cytoplasm] + phosphate [cytoplasm]. L-methionyl-L-alanine transport via ABC system, periplasmatic, no gene assigned.
- L-methionine-R-sulfoxide [extracellular] <-> L-methionine-R-sulfoxide [periplasm]. L-methionine-R-sulfoxide diffusion extracellular to periplasm, no gene assigned.
- ATP [cytoplasm] + H2O [cytoplasm] + L-methionine-R-sulfoxide [periplasm] -> ADP [cytoplasm] + H+ [cytoplasm] + L-methionine-R-sulfoxide [cytoplasm] + phosphate [cytoplasm]. L-methionine R-oxide transport via ABC system, periplasmatic, no gene assigned.
- L-Methionine Sulfoxide [extracellular] <-> L-Methionine Sulfoxide [periplasm]. L-Methionine Sulfoxide diffusion extracellular to periplasm, no gene assigned.
- ATP [cytoplasm] + H2O [cytoplasm] + L-Methionine Sulfoxide [periplasm] -> ADP [cytoplasm] + H+ [cytoplasm] + L-Methionine Sulfoxide [cytoplasm] + phosphate [cytoplasm]. L-methionine S-oxide transport via ABC system, periplasmatic, no gene assigned.
- D-Methionine [extracellular] <-> D-Methionine [periplasm]. D-Methionine diffusion extracellular to periplasm, no gene assigned.
- ATP [cytoplasm] + H2O [cytoplasm] + D-Methionine [periplasm] -> ADP [cytoplasm] + H+ [cytoplasm] + D-Methionine [cytoplasm] + phosphate [cytoplasm]. D-methionine transport via ABC system, periplasmatic, no gene assigned.
- L-methionine [extracellular] <-> L-methionine [periplasm]. L-methionine diffusion extracellular to periplasm, no gene assigned.
- ATP [cytoplasm] + H2O [cytoplasm] + L-methionine [periplasm] -> ADP [cytoplasm] + H+ [cytoplasm] + L-methionine [cytoplasm] + phosphate [cytoplasm]. L-methionine transport via ABC system, periplasmatic, no gene assigned.
- magnesium [extracellular] <-> magnesium [periplasm]. magnesium diffusion extracellular to periplasm, no gene assigned.
- ATP [cytoplasm] + H2O [cytoplasm] + magnesium [periplasm] -> ADP [cytoplasm] + H+ [cytoplasm] + magnesium [cytoplasm] + phosphate [cytoplasm]. magnesium transport via ABC system, periplasmatic, no gene assigned.
- magnesium [cytoplasm] <-> magnesium [periplasm]. magnesium transport in/out via permease (no H+), periplasmatic, no gene assigned.
- Mn2+ [extracellular] <-> Mn2+ [periplasm]. Mn2+ diffusion extracellular to periplasm, no gene assigned.
- ATP [cytoplasm] + H2O [cytoplasm] + Mn2+ [periplasm] -> ADP [cytoplasm] + H+ [cytoplasm] + Mn2+ [cytoplasm] + phosphate [cytoplasm]. manganese transport via ABC system, periplasmatic, no gene assigned.
- D-Mannitol [extracellular] <-> D-Mannitol [periplasm]. D-Mannitol diffusion extracellular to periplasm, no gene assigned.
- D-Mannitol [periplasm] + Phosphoenolpyruvate [cytoplasm] -> D-Mannitol 1-phosphate [cytoplasm] + Pyruvate [cytoplasm]. mannitol transport via PEP:Pyr PTS, periplasmatic, no gene assigned.
- Sodium [extracellular] <-> Sodium [periplasm]. Sodium diffusion extracellular to periplasm, no gene assigned.
- H+ [periplasm] + Sodium [cytoplasm] <-> H+ [cytoplasm] + Sodium [periplasm]. Sodium Proton Antiporter (H:Na Is 1:1), periplasmatic, no gene assigned.
- Nitrosochloramphenicol [extracellular] <-> Nitrosochloramphenicol [periplasm]. Nitrosochloramphenicol diffusion extracellular to periplasm, no gene assigned.
- Nitrosochloramphenicol [periplasm] <-> Nitrosochloramphenicol [cytoplasm]. Nitrosochloramphenicol transport, reversible, hypothetical reaction, periplasmatic, no gene assigned.
- Ammonium [periplasm] <-> Ammonium [cytoplasm]. Transport of Ammonium ion, periplasmatic, no gene assigned.
- Ammonium [extracellular] <-> Ammonium [periplasm]. Ammonium diffusion extracellular to periplasm, no gene assigned.
- NMN [extracellular] <-> NMN [periplasm]. NMN diffusion extracellular to periplasm, no gene assigned.
- NMN [periplasm] -> NMN [cytoplasm]. NMN permease, periplasmatic, no gene assigned.
- Nitrazepam, Benzalin, Neozepam [extracellular] <-> Nitrazepam, Benzalin, Neozepam [periplasm]. Nitrazepam, Benzalin, Neozepam diffusion extracellular to periplasm, no gene assigned.
- Nitrazepam, Benzalin, Neozepam [periplasm] <-> Nitrazepam, Benzalin, Neozepam [cytoplasm]. Nitrazepam transport, reversible, hypothetical reaction, periplasmatic, no gene assigned.
- O2 [periplasm] -> O2 [cytoplasm]. O2 transport in via diffusion, periplasmatic, no gene assigned.
- O2 [extracellular] <-> O2 [periplasm]. O2 diffusion extracellular to periplasm, no gene assigned.
- octadecanoate (n-C18:0) [extracellular] <-> octadecanoate (n-C18:0) [periplasm]. octadecanoate (n-C18:0) diffusion extracellular to periplasm, no gene assigned.
- H+ [periplasm] + octadecanoate (n-C18:0) [periplasm] -> H+ [cytoplasm] + octadecanoate (n-C18:0) [cytoplasm]. Octadecanoate transport via proton symport, periplasmatic, no gene assigned.
- Lead [extracellular] <-> Lead [periplasm]. Lead diffusion extracellular to periplasm, no gene assigned.
- ATP [cytoplasm] + H2O [cytoplasm] + Lead [cytoplasm] -> ADP [cytoplasm] + H+ [cytoplasm] + Lead [periplasm] + phosphate [cytoplasm]. Lead (Pb+2) ABC transporter, periplasmatic, no gene assigned.
- Protoheme [extracellular] <-> Protoheme [periplasm]. Protoheme diffusion extracellular to periplasm, no gene assigned.
- ATP [cytoplasm] + H2O [cytoplasm] + Protoheme [periplasm] -> ADP [cytoplasm] + H+ [cytoplasm] + Protoheme [cytoplasm] + phosphate [cytoplasm]. Heme transport via ABC system, periplasmatic, no gene assigned.
- L-phenylalanine [extracellular] <-> L-phenylalanine [periplasm]. L-phenylalanine diffusion extracellular to periplasm, no gene assigned.
- H+ [periplasm] + L-phenylalanine [periplasm] <-> H+ [cytoplasm] + L-phenylalanine [cytoplasm]. L-phenylalanine reversible transport via proton symport, periplasmatic, no gene assigned.
- ATP [cytoplasm] + H2O [cytoplasm] + phosphate [periplasm] -> ADP [cytoplasm] + H+ [cytoplasm] + 2 phosphate [cytoplasm]. phosphate transport via ABC system, periplasmatic, no gene assigned.
- H+ [periplasm] + phosphate [periplasm] <-> H+ [cytoplasm] + phosphate [cytoplasm]. Transport of Orthophosphate, periplasmatic, no gene assigned.
- phosphate [extracellular] <-> phosphate [periplasm]. hydrogenphosphate diffusion extracellular to periplasm, no gene assigned.
- (R)-Pantothenate [extracellular] <-> (R)-Pantothenate [periplasm]. (R)-Pantothenate diffusion extracellular to periplasm, no gene assigned.
- Sodium [periplasm] + (R)-Pantothenate [periplasm] -> Sodium [cytoplasm] + (R)-Pantothenate [cytoplasm]. Pantothenate sodium symporter, periplasmatic, no gene assigned.
- H+ [cytoplasm] + Diphosphate [cytoplasm] -> H+ [periplasm] + Diphosphate [periplasm]. Diphosphate export via proton symport, periplasmatic, no gene assigned.
- Diphosphate [extracellular] <-> Diphosphate [periplasm]. Diphosphate diffusion extracellular to periplasm, no gene assigned.
- Phenylpropanoate [extracellular] <-> Phenylpropanoate [periplasm]. Phenylpropanoate diffusion extracellular to periplasm, no gene assigned.
- H+ [periplasm] + Phenylpropanoate [periplasm] <-> H+ [cytoplasm] + Phenylpropanoate [cytoplasm]. 3-phenylpropionate transport via proton symport, reversible, periplasmatic, no gene assigned.
- L-proline [extracellular] <-> L-proline [periplasm]. L-proline diffusion extracellular to periplasm, no gene assigned.
- Sodium [periplasm] + L-proline [periplasm] <-> Sodium [cytoplasm] + L-proline [cytoplasm]. proline transporter, periplasmatic, no gene assigned.
- Putrescine [extracellular] <-> Putrescine [periplasm]. Putrescine diffusion extracellular to periplasm, no gene assigned.
- ATP [cytoplasm] + H2O [cytoplasm] + Putrescine [periplasm] -> ADP [cytoplasm] + H+ [cytoplasm] + phosphate [cytoplasm] + Putrescine [cytoplasm]. Putrescine-ABC transport, periplasmatic (EC 3.6.3.31), no gene assigned.
- Riboflavin [extracellular] <-> Riboflavin [periplasm]. Riboflavin diffusion extracellular to periplasm, no gene assigned.
- H+ [periplasm] + Riboflavin [periplasm] <-> H+ [cytoplasm] + Riboflavin [cytoplasm]. riboflavin transport in via proton symport reversible, periplasmatic, no gene assigned.
- D-ribose [extracellular] <-> D-ribose [periplasm]. D-ribose diffusion extracellular to periplasm, no gene assigned.
- ATP [cytoplasm] + H2O [cytoplasm] + D-ribose [periplasm] -> ADP [cytoplasm] + H+ [cytoplasm] + phosphate [cytoplasm] + D-ribose [cytoplasm]. D-ribose transport via ABC system, periplasmatic (EC 3.6.3.17), no gene assigned.
- ATP [cytoplasm] + H2O [cytoplasm] + D-ribose [cytoplasm] -> ADP [cytoplasm] + H+ [cytoplasm] + phosphate [cytoplasm] + D-ribose [periplasm]. D-ribose transport out via ABC system, periplasmatic, no gene assigned.
- Salicin [extracellular] <-> Salicin [periplasm]. Salicin diffusion extracellular to periplasm, no gene assigned.
- Phosphoenolpyruvate [cytoplasm] + Salicin [periplasm] -> Pyruvate [cytoplasm] + Salicin 6-phosphate [cytoplasm]. salicin transport via PEP:Pyr PTS, periplasmatic, no gene assigned.
- D-glucitol [extracellular] <-> D-glucitol [periplasm]. D-glucitol diffusion extracellular to periplasm, no gene assigned.
- Phosphoenolpyruvate [cytoplasm] + D-glucitol [periplasm] -> Pyruvate [cytoplasm] + D-Sorbitol 6-phosphate [cytoplasm]. D sorbitol transport via PEPPyr PTS, periplasmatic, no gene assigned.
- L-serine [extracellular] <-> L-serine [periplasm]. L-serine diffusion extracellular to periplasm, no gene assigned.
- H+ [periplasm] + L-serine [periplasm] <-> H+ [cytoplasm] + L-serine [cytoplasm]. L-serine reversible transport via proton symport, periplasmatic, no gene assigned.
- Siroheme [extracellular] <-> Siroheme [periplasm]. Siroheme diffusion extracellular to periplasm, no gene assigned.
- ATP [cytoplasm] + H2O [cytoplasm] + Siroheme [periplasm] -> ADP [cytoplasm] + H+ [cytoplasm] + phosphate [cytoplasm] + Siroheme [cytoplasm]. Siroheme transport via ABC system, periplasmatic, no gene assigned.
- sulfate [extracellular] <-> sulfate [periplasm]. sulfate diffusion extracellular to periplasm, no gene assigned.
- ATP [cytoplasm] + H2O [cytoplasm] + sulfate [periplasm] -> ADP [cytoplasm] + H+ [cytoplasm] + phosphate [cytoplasm] + sulfate [cytoplasm]. sulfate transport via ABC system, periplasmatic (EC 3.6.3.25), no gene assigned.
- Spermidine [extracellular] <-> Spermidine [periplasm]. Spermidine diffusion extracellular to periplasm, no gene assigned.
- ATP [cytoplasm] + H2O [cytoplasm] + Spermidine [periplasm] -> ADP [cytoplasm] + H+ [cytoplasm] + phosphate [cytoplasm] + Spermidine [cytoplasm]. spermidine transport via ABC system, periplasmatic (EC 3.6.3.31), no gene assigned.
- Succinate [extracellular] <-> Succinate [periplasm]. Succinate diffusion extracellular to periplasm, no gene assigned.
- H+ [periplasm] + Succinate [periplasm] <-> H+ [cytoplasm] + Succinate [cytoplasm]. succinate transport via proton symport, periplasmatic, no gene assigned.
- Sucrose [extracellular] <-> Sucrose [periplasm]. Sucrose diffusion extracellular to periplasm, no gene assigned.
- Phosphoenolpyruvate [cytoplasm] + Sucrose [periplasm] -> Pyruvate [cytoplasm] + Sucrose 6-phosphate [cytoplasm]. sucrose transport via PEP:Pyr PTS, periplasmatic, no gene assigned.
- Thiamin [extracellular] <-> Thiamin [periplasm]. Thiamin diffusion extracellular to periplasm, no gene assigned.
- ATP [cytoplasm] + H2O [cytoplasm] + Thiamin [periplasm] -> ADP [cytoplasm] + H+ [cytoplasm] + phosphate [cytoplasm] + Thiamin [cytoplasm]. thiamine transport via ABC system, periplasmatic, no gene assigned.
- Trehalose [extracellular] <-> Trehalose [periplasm]. Trehalose diffusion extracellular to periplasm, no gene assigned.
- Phosphoenolpyruvate [cytoplasm] + Trehalose [periplasm] -> Pyruvate [cytoplasm] + alpha,alpha-Trehalose 6-phosphate [cytoplasm]. trehalose transport via PEP:Pyr PTS, periplasmatic (EC 2.7.1.69), no gene assigned.
- L-tryptophan [extracellular] <-> L-tryptophan [periplasm]. L-tryptophan diffusion extracellular to periplasm, no gene assigned.
- H+ [periplasm] + L-tryptophan [periplasm] <-> H+ [cytoplasm] + L-tryptophan [cytoplasm]. L-tryptophan reversible transport via proton symport, periplasmatic, no gene assigned.
- tetradecanoate (n-C14:0) [extracellular] <-> tetradecanoate (n-C14:0) [periplasm]. tetradecanoate (n-C14:0) diffusion extracellular to periplasm, no gene assigned.
- H+ [periplasm] + tetradecanoate (n-C14:0) [periplasm] -> H+ [cytoplasm] + tetradecanoate (n-C14:0) [cytoplasm]. Tetradecanoate transport via proton symport, periplasmatic, no gene assigned.
- L-tyrosine [extracellular] <-> L-tyrosine [periplasm]. L-tyrosine diffusion extracellular to periplasm, no gene assigned.
- H+ [periplasm] + L-tyrosine [periplasm] <-> H+ [cytoplasm] + L-tyrosine [cytoplasm]. L-tyrosine reversible transport via proton symport, periplasmatic, no gene assigned.
- uracil [extracellular] <-> uracil [periplasm]. uracil diffusion extracellular to periplasm, no gene assigned.
- H+ [periplasm] + uracil [periplasm] -> H+ [cytoplasm] + uracil [cytoplasm]. uracil transport in via proton symport, periplasmatic, no gene assigned.
- L-valine [extracellular] <-> L-valine [periplasm]. L-valine diffusion extracellular to periplasm, no gene assigned.
- H+ [periplasm] + L-valine [periplasm] <-> H+ [cytoplasm] + L-valine [cytoplasm]. L-valine reversible transport via proton symport, periplasmatic, no gene assigned.
- Xanthine [extracellular] <-> Xanthine [periplasm]. Xanthine diffusion extracellular to periplasm, no gene assigned.
- H+ [periplasm] + Xanthine [periplasm] -> H+ [cytoplasm] + Xanthine [cytoplasm]. xanthine transport in via proton symport, periplasmatic, no gene assigned.
- aldehydo-D-xylose [extracellular] <-> aldehydo-D-xylose [periplasm]. aldehydo-D-xylose diffusion extracellular to periplasm, no gene assigned.
- ATP [cytoplasm] + H2O [cytoplasm] + aldehydo-D-xylose [periplasm] -> ADP [cytoplasm] + H+ [cytoplasm] + phosphate [cytoplasm] + aldehydo-D-xylose [cytoplasm]. D-xylose transport via ABC system, periplasmatic, no gene assigned.
- Zinc [extracellular] <-> Zinc [periplasm]. Zinc diffusion extracellular to periplasm, no gene assigned.
- ATP [cytoplasm] + H2O [cytoplasm] + Zinc [periplasm] -> ADP [cytoplasm] + H+ [cytoplasm] + phosphate [cytoplasm] + Zinc [cytoplasm]. zinc transport via ABC system, periplasmatic (EC 3.6.3.5), no gene assigned.